glycine biosynthesis III

Organism: Zea mays
Source: CornCyc table of 20230103 (computationally predicted pathway/genome database)

Steps:
1. glyoxylate + L-alanine <=> glycine + pyruvate (EC 2.6.1.44; ALANINE--GLYOXYLATE-AMINOTRANSFERASE-RXN)
   enzyme: serine--pyruvate aminotransferase, encoded by Zm00001eb005550, Zm00001eb016230, Zm00001eb034260, Zm00001eb034320, Zm00001eb118240, Zm00001eb157510, Zm00001eb290370, Zm00001eb290460, alt8, alt7

Genes (10): Zm00001eb005550, Zm00001eb016230, Zm00001eb034260, Zm00001eb034320, Zm00001eb118240, Zm00001eb157510, Zm00001eb290370, Zm00001eb290460, alt8, alt7

Identifier: GLYSYN-ALA-PWY
Pathway class: Glycine Biosynthesis
Evidence in the reference record: computational

Summary (from the reference record of this pathway):
General Background

Saccharomyces cerevisiae can biosynthesize glycine via three different pathways.

When the cells are grown with glucose as the carbon source, two alternative pathways operate. In one pathway L-threonine aldolase, encoded by GLY1, produces glycine from L-threonine (which is produced from the glycolytic intermediate oxaloacetate) (see glycine biosynthesis IV). In the other pathway glycine is formed from L-serine (a product of 3-phospho-D-glycerate, another glycolytic intermediate) via two serine hydroxymethyltransferases - a cytosolic enzyme (SHMT2) and a mitochondrial enzyme (SHMT1) (see glycine biosynthesis I). The two isoforms are reported to work in opposite directions, depending on the culture conditions [PMID 9398220].

When the cells are grown with a non-fermentable carbon source, such as ethanol and acetate, glycine is produced from glyoxylate, a product of the glyoxylate cycle, by the enzyme alanine--glyoxylate aminotransferase 1 (see glycine biosynthesis III).

About This Pathway

alanine--glyoxylate aminotransferase 1 is one of three different enzymes used for glycine synthesis in Saccharomyces cerevisiae. This enzyme is active only during growth on non-fermentable carbon sources, and enables Saccharomyces cerevisiae to grow on ethanol as sole carbon source, by alleviating the need for glycolytic intermediates as the precursors for glycine [PMID 14745783].

Alanine--glyoxylate transaminase is widely distributed, and has been documented in archaea, bacteria and eukaryota.
